Starch and sucrose metabolism in Tetragenococcus koreensis KCTC 3924
Subsystem of AGORA2 Tetragenococcus koreensis KCTC 3924, a genome-scale metabolic model of Tetragenococcus koreensis KCTC 3924, version 2.01. It holds 12 reactions and 12 genes.

- cellobiose + H2O -> 2 D-glucose in the cytosol. 1,4-beta-D-Glucan glucohydrolase (EC 3.2.1.21), encoded by Tetragenococcus_koreensis_KCTC_3924__.RAST.CDS.2020 or Tetragenococcus_koreensis_KCTC_3924__.RAST.CDS.29.
- H2O + alpha-Methyl-D-glucoside <-> D-glucose + methanol in the cytosol. beta-glucosidase (methyl-alpha-D-glucoside) (EC 3.2.1.21), encoded by Tetragenococcus_koreensis_KCTC_3924__.RAST.CDS.2020 or Tetragenococcus_koreensis_KCTC_3924__.RAST.CDS.29.
- H2O + beta-Methylglucoside <-> D-glucose + methanol in the cytosol. beta-glucosidase (EC 3.2.1.21), encoded by Tetragenococcus_koreensis_KCTC_3924__.RAST.CDS.2020 or Tetragenococcus_koreensis_KCTC_3924__.RAST.CDS.29.
- Maltose + phosphate <-> beta D-Glucose 1-phosphate + D-glucose in the cytosol. Maltose phosphorylase (EC 2.4.1.8), encoded by Tetragenococcus_koreensis_KCTC_3924__.RAST.CDS.1976 and Tetragenococcus_koreensis_KCTC_3924__.RAST.CDS.1976.
- phosphate + Trehalose <-> beta D-Glucose 1-phosphate + D-glucose in the cytosol. alpha,alpha-Trehalose:orthophosphate beta-D-glucosyltransferase (EC 2.4.1.64), encoded by Tetragenococcus_koreensis_KCTC_3924__.RAST.CDS.1976 and Tetragenococcus_koreensis_KCTC_3924__.RAST.CDS.1976.
- H2O + Sucrose 6-phosphate -> D-Fructose + D-Glucose 6-phosphate in the cytosol. beta-fructofuranosidase (EC 3.2.1.26), encoded by Tetragenococcus_koreensis_KCTC_3924__.RAST.CDS.394.
- phosphate + alpha,alpha-Trehalose 6-phosphate <-> D-Glucose 1-phosphate + D-Glucose 6-phosphate in the cytosol. trehalose 6-phosphate:phosphate b-D-glucosyltransferase (EC 2.4.1.216), encoded by Tetragenococcus_koreensis_KCTC_3924__.RAST.CDS.2067.
- ADP alpha-D-glucoside(2-) -> ADP + Glycogen + H+ in the cytosol. glycogen synthase (ADPGlc) (EC 2.4.1.21), encoded by Tetragenococcus_koreensis_KCTC_3924__.RAST.CDS.805.
- Glycogen + phosphate -> D-Glucose 1-phosphate in the cytosol. glycogen phosphorylase, encoded by Tetragenococcus_koreensis_KCTC_3924__.RAST.CDS.804.
- H2O + Maltose -> 2 D-glucose in the cytosol. Alpha-Glucosidase (EC 3.2.1.20), encoded by Tetragenococcus_koreensis_KCTC_3924__.RAST.CDS.2354.
- H2O + Maltose 6-phosphate -> D-Glucose 6-phosphate + D-glucose in the cytosol. maltose-6-phosphate hydrolase (EC 3.2.1.122), encoded by Tetragenococcus_koreensis_KCTC_3924__.RAST.CDS.469 or Tetragenococcus_koreensis_KCTC_3924__.RAST.CDS.2448.
- Acetyl-CoA + Maltose <-> Acetyl-maltose + CoA in the cytosol. maltose O-acetyltransferase (EC 2.3.1.79), encoded by Tetragenococcus_koreensis_KCTC_3924__.RAST.CDS.1241 or Tetragenococcus_koreensis_KCTC_3924__.RAST.CDS.1501.